CPT1A: predicted functional interactions
Reactome functional interaction network. Organism: Homo sapiens.

- CPT1A has a predicted functional interaction (classifier score) with CPS1 (0.88), HADHA (0.89), HADHB (0.88), SLC2A1 (0.88).